Glycerol degradation via glycerol kinase pathway in Ferrimonas sediminicola

Class: Polyol metabolism. Proteins placed by automatic annotation (unreviewed entries).

Sub-pathway: sn-glycerol 3-phosphate from glycerol
Step 1 of 1: glycerol kinase (EC 2.7.1.30). Genes: glpK (FCL40_14415, A0A4U1BBW6)
  glycerol + ATP = sn-glycerol 3-phosphate + ADP + H(+) [RHEA:21644]
